Citrate cycle (TCA cycle) in unclassified Oscillospiraceae (metagenomic species pangenome msp_0612)
Subsystem of Gut microbiome atlas model msp_0612, a genome-scale metabolic model of unclassified Oscillospiraceae (metagenomic species pangenome msp_0612). It holds 9 reactions.
The model file names no subsystems; reactions are grouped by the subsystem or pathway that their identifiers have in BiGG, VMH, KEGG or MetaCyc, so a group may be only a fragment of its pathway.

reaction | equation | compartment | EC | gene rule | PMID
Oxalosuccinate:NADP+ oxidoreductase (decarboxylating) | H+ + Oxalosuccinate → CO2 + 2-Oxoglutarate | cytosol | 1.1.1.42 | - | -
2-oxoglutarate:ferredoxin oxidoreductase (decarboxylating) | CoA + 2-Oxoglutarate + 2 Oxidizedferredoxin → CO2 + 2 H+ + Succinyl-CoA + 2 Reducedferredoxin | cytosol | 1.2.7.3 | - | -
Pyruvate:carbon-dioxide ligase (ADP-forming) | ATP + Pyruvate + H2CO3 ⇌ ADP + Phosphate + Oxaloacetate + H+ | cytosol | 6.4.1.1 | - | -
Citrate oxaloacetate-lyase ((pro-3S)-CH2COO- -> acetyl-CoA) | H2O + Acetyl-CoA + Oxaloacetate → CoA + H+ + Citrate | cytosol | 2.3.3.1, 2.3.3.3, 4.1.3.7 | - | -
citrate hydro-lyase | Citrate ⇌ H2O + cis-Aconitate | cytosol | 4.2.1.3, 4.2.1.4 | - | -
isocitrate hydro-lyase | Isocitrate ⇌ H2O + cis-Aconitate | cytosol | 4.2.1.3 | - | -
(S)-Malate hydro-lyase | L-Malate ⇌ H2O + Fumarate | cytosol | 4.2.1.2 | - | -
Succinate:ubiquinone oxidoreductase | Succinate + Q ⇌ Fumarate + QH2 | cytosol | 1.3.5.1 | - | -
Isocitrate:NADP+ oxidoreductase (decarboxylating) | NADPH + H+ + Oxalosuccinate → NADP + Isocitrate | cytosol | 1.1.1.42 | - | -